Glycine, serine, alanine, and threonine metabolism in Flavobacterium psychrophilum JIP02 86
Subsystem of EMBL GEMs Flavobacterium psychrophilum JIP02 86, a genome-scale metabolic model of Flavobacterium psychrophilum JIP02 86. It holds 3 reactions and 2 genes.
The model file names no subsystems; reactions are grouped by the subsystem or pathway that their identifiers have in BiGG, VMH, KEGG or MetaCyc, so a group may be only a fragment of its pathway.

1. Glycine C acetyltransferase  irreversible, EC 2.3.1.37
   L-2-Amino-3-oxobutanoate + Coenzyme A → Acetyl-CoA + Glycine  (cytosol)
   Genes: YP_001295093.1

2. L-allo-Threonine Aldolase, EC 4.1.2.5
   L-Allo-threonine → Acetaldehyde + Glycine  (cytosol)
   Genes: YP_001295601.1

3. Threonine aldolase, EC 4.1.2.5
   L-Threonine → Acetaldehyde + Glycine  (cytosol)
   Genes: YP_001295601.1